# Lipid metabolism > fatty acid biosynthesis > plastidial fatty acid synthase (ptFAS) system > enoyl-ACP reductase (ER)

Organism: Digitaria exilis
Source: MapMan bin assignment (PLAZA 5.0)

Genes assigned to this bin (4):
- Dexi6B01G0009120
- Dexi2B01G0012750
- Dexi2A01G0013600
- Dexi6A01G0011030

Identifier: 5.1.4.5
Parent bin: Lipid metabolism > fatty acid biosynthesis > plastidial fatty acid synthase (ptFAS) system
